Organism: Micromonospora haikouensis. Proteins placed by automatic annotation (unreviewed entries).

Member: UDP-N-acetylglucosamine diphosphorylase (EC 2.7.7.23); glucosamine-1-phosphate N-acetyltransferase (EC 2.3.1.157). Genes: glmU (TK50_05840, A0A0D0XBH2)
  N-acetyl-alpha-D-glucosamine 1-phosphate + UTP + H(+) = UDP-N-acetyl-alpha-D-glucosamine + diphosphate [RHEA:13509]
  alpha-D-glucosamine 1-phosphate + acetyl-CoA = N-acetyl-alpha-D-glucosamine 1-phosphate + CoA + H(+) [RHEA:13725]

Pathway: LPS lipid A biosynthesis (bacterial outer membrane biogenesis) in Micromonospora haikouensis.
